# Terpenoid backbone biosynthesis - Flavisolibacter tropicus
KEGG pathway fla00900
Organism: Flavisolibacter tropicus (Prokaryotes > Bacteria > Bacteroidota > Flavisolibacter)
The steps and any description are KEGG's general ones. This genome's genes are matched to them by orthology.
Class: Metabolism > Metabolism of terpenoids and polyketides

Terpenoids, also known as isoprenoids, are a large class of natural products consisting of isoprene (C5) units. There are two biosynthetic pathways, the mevalonate pathway and the non-mevalonate pathway or the MEP/DOXP pathway, for the terpenoid building blocks: isopentenyl diphosphate (IPP) and dimethylallyl diphosphate (DMAPP). The action of prenyltransferases then generates higher-order building blocks: geranyl diphosphate (GPP), farsenyl diphosphate (FPP), and geranylgeranyl diphosphate (GGPP), which are the precursors of monoterpenoids (C10), sesquiterpenoids (C15), and diterpenoids (C20), respectively. Condensation of these building blocks gives rise to the precursors of sterols (C30) and carotenoids (C40). The MEP/DOXP pathway is absent in higher animals and fungi, but in green plants the MEP/DOXP and mevalonate pathways co-exist in separate cellular compartments. The MEP/DOXP pathway, operating in the plastids, is responsible for the formation of essential oil monoterpenes and linalyl acetate, some sesquiterpenes, diterpenes, and carotenoids and phytol. The mevalonate pathway, operating in the cytosol, gives rise to triterpenes, sterols, and most sesquiterpenes.

C5 isoprenoid biosynthesis, non-mevalonate pathway (module M00096, complete in this genome):
1. D-Glyceraldehyde 3-phosphate + Pyruvate <=> 1-Deoxy-D-xylulose 5-phosphate. Pyruvate + D-Glyceraldehyde 3-phosphate <=> 1-Deoxy-D-xylulose 5-phosphate + CO2 (R05636, EC 2.2.1.7). Catalysed by 1-deoxy-D-xylulose-5-phosphate synthase: SY85_20940.
2. 1-Deoxy-D-xylulose 5-phosphate => 2-C-Methyl-D-erythritol 4-phosphate. 2-C-Methyl-D-erythritol 4-phosphate + NADP+ <=> 1-Deoxy-D-xylulose 5-phosphate + NADPH + H+ (R05688, EC 1.1.1.267). Catalysed by 1-deoxy-D-xylulose-5-phosphate reductoisomerase: SY85_05060.
3. 2-C-Methyl-D-erythritol 4-phosphate => 4-(Cytidine 5'-diphospho)-2-C-methyl-D-erythritol. 2-C-Methyl-D-erythritol 4-phosphate + CTP <=> 4-(Cytidine 5'-diphospho)-2-C-methyl-D-erythritol + Diphosphate (R05633, EC 2.7.7.60). Catalysed by 2-C-methyl-D-erythritol 4-phosphate cytidylyltransferase: SY85_22385.
4. 4-(Cytidine 5'-diphospho)-2-C-methyl-D-erythritol => 2-Phospho-4-(cytidine 5'-diphospho)-2-C-methyl-D-erythritol. 4-(Cytidine 5'-diphospho)-2-C-methyl-D-erythritol + ATP <=> 2-Phospho-4-(cytidine 5'-diphospho)-2-C-methyl-D-erythritol + ADP (R05634, EC 2.7.1.148). Catalysed by 4-diphosphocytidyl-2-C-methyl-D-erythritol kinase: SY85_03880.
5. 2-Phospho-4-(cytidine 5'-diphospho)-2-C-methyl-D-erythritol => 2-C-Methyl-D-erythritol 2,4-cyclodiphosphate. 2-Phospho-4-(cytidine 5'-diphospho)-2-C-methyl-D-erythritol <=> 2-C-Methyl-D-erythritol 2,4-cyclodiphosphate + CMP (R05637, EC 4.6.1.12). Catalysed by 2-C-methyl-D-erythritol 2,4-cyclodiphosphate synthase: SY85_11475.
6. 2-C-Methyl-D-erythritol 2,4-cyclodiphosphate => 1-Hydroxy-2-methyl-2-butenyl 4-diphosphate. 2-C-Methyl-D-erythritol 2,4-cyclodiphosphate + 2 Reduced ferredoxin <=> 1-Hydroxy-2-methyl-2-butenyl 4-diphosphate + H2O + 2 Oxidized ferredoxin (R08689, EC 1.17.7.1). Catalysed by (E)-4-hydroxy-3-methylbut-2-enyl-diphosphate synthase: SY85_12250. Alternatively: 1-Hydroxy-2-methyl-2-butenyl 4-diphosphate + H2O + Oxidized flavodoxin <=> 2-C-Methyl-D-erythritol 2,4-cyclodiphosphate + Reduced flavodoxin (R10859, EC 1.17.7.3). Catalysed by (E)-4-hydroxy-3-methylbut-2-enyl-diphosphate synthase: SY85_12250.
7. 1-Hydroxy-2-methyl-2-butenyl 4-diphosphate => Isopentenyl diphosphate. 1-Hydroxy-2-methyl-2-butenyl 4-diphosphate + 2 Reduced ferredoxin + 2 H+ <=> Isopentenyl diphosphate + 2 Oxidized ferredoxin + H2O (R05884, EC 1.17.7.4). Catalysed by 4-hydroxy-3-methylbut-2-en-1-yl diphosphate reductase: SY85_06645.
8. Isopentenyl diphosphate <=> Dimethylallyl diphosphate (R01123, EC 5.3.3.2). Catalysed by isopentenyl-diphosphate Delta-isomerase: SY85_20315.

C10-C20 isoprenoid biosynthesis, bacteria (module M00364, complete in this genome):
1. Dimethylallyl diphosphate + Isopentenyl diphosphate => Geranyl diphosphate. Dimethylallyl diphosphate + Isopentenyl diphosphate <=> Diphosphate + Geranyl diphosphate (R01658, EC 2.5.1.1). Catalysed by geranylgeranyl diphosphate synthase, type II: SY85_01230.
2. Geranyl diphosphate + Isopentenyl diphosphate => trans,trans-Farnesyl diphosphate. Geranyl diphosphate + Isopentenyl diphosphate <=> Diphosphate + trans,trans-Farnesyl diphosphate (R02003, EC 2.5.1.10). Catalysed by geranylgeranyl diphosphate synthase, type II: SY85_01230.
3. trans,trans-Farnesyl diphosphate + Isopentenyl diphosphate => Geranylgeranyl diphosphate. trans,trans-Farnesyl diphosphate + Isopentenyl diphosphate <=> Diphosphate + Geranylgeranyl diphosphate (R02061, EC 2.5.1.29). Catalysed by geranylgeranyl diphosphate synthase, type II: SY85_01230.

Further reactions:
* Acetyl-CoA <=> Acetoacetyl-CoA. 2 Acetyl-CoA <=> CoA + Acetoacetyl-CoA (R00238, EC 2.3.1.9). Catalysed by acetyl-CoA C-acetyltransferase: SY85_02320.
* trans-Anhydromevalonate 5-phosphate => Isopentenyl phosphate. trans-Anhydromevalonate 5-phosphate <=> Isopentenyl phosphate + CO2 (R12895, EC 4.1.1.126). Catalysed by flavin prenyltransferase: SY85_06750.
* 1-Hydroxy-2-methyl-2-butenyl 4-diphosphate => Dimethylallyl diphosphate. Dimethylallyl diphosphate + 2 Oxidized ferredoxin + H2O <=> 1-Hydroxy-2-methyl-2-butenyl 4-diphosphate + 2 Reduced ferredoxin + 2 H+ (R08210, EC 1.17.7.4). Catalysed by 4-hydroxy-3-methylbut-2-en-1-yl diphosphate reductase: SY85_06645.
* trans,trans-Farnesyl diphosphate => di-trans,poly-cis-Undecaprenyl diphosphate. trans,trans-Farnesyl diphosphate + 8 Isopentenyl diphosphate <=> di-trans,poly-cis-Undecaprenyl diphosphate + 8 Diphosphate (R06447, EC 2.5.1.31). Catalysed by undecaprenyl diphosphate synthase: SY85_15160.
* trans,trans-Farnesyl diphosphate => all-trans-Octaprenyl diphosphate. trans,trans-Farnesyl diphosphate + 5 Isopentenyl diphosphate <=> all-trans-Octaprenyl diphosphate + 5 Diphosphate (R09248, EC 2.5.1.90). Catalysed by octaprenyl-diphosphate synthase: SY85_08780.

Modules complete in this genome:
* C10-C20 isoprenoid biosynthesis, bacteria (M00364)
* C5 isoprenoid biosynthesis, non-mevalonate pathway (M00096)
